# Pyruvate metabolism - Kosakonia pseudosacchari
KEGG pathway kpse00620
Organism: Kosakonia pseudosacchari (Prokaryotes > Bacteria > Enterobacteria > Kosakonia)
Projected from a reference pathway through KEGG orthologs, so not all of it need apply to this organism.
Class: Metabolism > Carbohydrate metabolism

Pyruvate oxidation, pyruvate => acetyl-CoA (module M00307, complete in this genome):
(1) Pyruvate + Thiamin diphosphate => 2-(alpha-Hydroxyethyl)thiamine diphosphate. Pyruvate + Thiamin diphosphate <=> 2-(alpha-Hydroxyethyl)thiamine diphosphate + CO2 (R00014, EC 1.2.4.1). Catalysed by pyruvate dehydrogenase E1 component: aceE (IP581_03860).
(2) 2-(alpha-Hydroxyethyl)thiamine diphosphate + Enzyme N6-(lipoyl)lysine <=> [Dihydrolipoyllysine-residue acetyltransferase] S-acetyldihydrolipoyllysine + Thiamin diphosphate (R03270, EC 1.2.4.1). Catalysed by pyruvate dehydrogenase E1 component: aceE.
(3) [Dihydrolipoyllysine-residue acetyltransferase] S-acetyldihydrolipoyllysine <=> Acetyl-CoA + Enzyme N6-(dihydrolipoyl)lysine. Acetyl-CoA + Enzyme N6-(dihydrolipoyl)lysine <=> CoA + [Dihydrolipoyllysine-residue acetyltransferase] S-acetyldihydrolipoyllysine (R02569, EC 2.3.1.12). Catalysed by pyruvate dehydrogenase E2 component (dihydrolipoyllysine-residue acetyltransferase): aceF (IP581_03865).
* Alternative to steps 1-3: Pyruvate => Acetyl-CoA. Pyruvate + CoA + NAD+ <=> Acetyl-CoA + CO2 + NADH + H+ (R00209, EC 1.2.1.104). Catalysed by pyruvate dehydrogenase E1 component: aceE; dihydrolipoyl dehydrogenase: lpdA (IP581_03870); pyruvate dehydrogenase E2 component (dihydrolipoyllysine-residue acetyltransferase): aceF. Alternatively: 2 Reduced ferredoxin + Acetyl-CoA + CO2 + 2 H+ <=> 2 Oxidized ferredoxin + Pyruvate + CoA (R01196, EC 1.2.7.1). Catalysed by pyruvate-ferredoxin/flavodoxin oxidoreductase: nifJ (IP581_10930), nifJ (IP581_11930). Alternatively: Pyruvate + CoA + Oxidized flavodoxin <=> Acetyl-CoA + CO2 + Reduced flavodoxin (R10866, EC 1.2.8.1). Catalysed by pyruvate-ferredoxin/flavodoxin oxidoreductase: nifJ.
(4) Enzyme N6-(dihydrolipoyl)lysine <=> Enzyme N6-(lipoyl)lysine. Enzyme N6-(dihydrolipoyl)lysine + NAD+ <=> Enzyme N6-(lipoyl)lysine + NADH + H+ (R07618, EC 1.8.1.4). Catalysed by dihydrolipoyl dehydrogenase: lpdA.

Phosphate acetyltransferase-acetate kinase pathway, acetyl-CoA => acetate (module M00579, complete in this genome):
(1) Acetyl-CoA <=> Acetyl phosphate. Acetyl-CoA + Orthophosphate <=> CoA + Acetyl phosphate (R00230, EC 2.3.1.8). Catalysed by phosphate acetyltransferase: pta (IP581_15655).
(2) Acetyl phosphate <=> Acetate. ATP + Acetate <=> ADP + Acetyl phosphate (R00315, EC 2.7.2.1). Catalysed by acetate kinase: ackA (IP581_15650).

CAM (Crassulacean acid metabolism), dark (module M00168, complete in this genome):
(1) Phosphoenolpyruvate + CO2 => Oxaloacetate. Orthophosphate + Oxaloacetate <=> H2O + Phosphoenolpyruvate + CO2 (R00345, EC 4.1.1.31). Catalysed by phosphoenolpyruvate carboxylase: ppc (IP581_00540).
(2) Oxaloacetate <=> (S)-Malate. (S)-Malate + NAD+ <=> Oxaloacetate + NADH + H+ (R00342, EC 1.1.1.37). Catalysed by malate dehydrogenase: mdh (IP581_20765).

Further reactions:
* (S)-Malate <=> Pyruvate + CO2. (S)-Malate + NADP+ <=> Pyruvate + CO2 + NADPH + H+ (R00216, EC 1.1.1.40). Catalysed by malate dehydrogenase (oxaloacetate-decarboxylating)(NADP+): maeB (IP581_16340).
* Pyruvate <=> Phosphoenolpyruvate. ATP + Pyruvate + H2O <=> AMP + Phosphoenolpyruvate + Orthophosphate (R00199, EC 2.7.9.2). Catalysed by pyruvate, water dikinase: ppsA (IP581_09990).
* Phosphoenolpyruvate => Pyruvate. ATP + Pyruvate <=> ADP + Phosphoenolpyruvate (R00200, EC 2.7.1.40). Catalysed by pyruvate kinase: pykF (IP581_10090), pyk (IP581_13560).
* Acetyl phosphate => Acetate. Acetyl phosphate + H2O <=> Acetate + Orthophosphate (R00317, EC 3.6.1.7). Catalysed by acylphosphatase: yccX (IP581_08015).
* Acetyl-CoA + Formate <=> Pyruvate. Acetyl-CoA + Formate <=> CoA + Pyruvate (R00212, EC 2.3.1.54). Catalysed by formate C-acetyltransferase: pflB (IP581_07735).
* Acetate <=> Acetyl adenylate. ATP + Acetate <=> Diphosphate + Acetyl adenylate (R00316, EC 6.2.1.1). Catalysed by acetyl-CoA synthetase: acs (IP581_01725).
* Acetyl adenylate <=> Acetyl-CoA. Acetyl adenylate + CoA <=> AMP + Acetyl-CoA (R00236, EC 6.2.1.1). Catalysed by acetyl-CoA synthetase: acs.
* Acetyl-CoA => Acetoacetyl-CoA. 2 Acetyl-CoA <=> CoA + Acetoacetyl-CoA (R00238, EC 2.3.1.9). Catalysed by acetyl-CoA C-acetyltransferase: IP581_07665, IP581_10450, IP581_18765.
* Acetyl-CoA => (R)-2-Hydroxybutane-1,2,4-tricarboxylate. Acetyl-CoA + H2O + 2-Oxoglutarate <=> (R)-2-Hydroxybutane-1,2,4-tricarboxylate + CoA (R00271, EC 2.3.3.14). Catalysed by homocitrate synthase NifV: nifV (IP581_10875).
* Acetyl-CoA => (S)-Malate. (S)-Malate + CoA <=> Acetyl-CoA + H2O + Glyoxylate (R00472, EC 2.3.3.9). Catalysed by malate synthase: aceB (IP581_01265).
* (S)-Malate <=> Pyruvate. (S)-Malate + NAD+ <=> Pyruvate + CO2 + NADH + H+ (R00214, EC 1.1.1.38). Catalysed by malate dehydrogenase (oxaloacetate-decarboxylating): IP581_11275.
* Pyruvate => Acetate. Pyruvate + Ubiquinone + H2O <=> Acetate + Ubiquinol + CO2 (R03145, EC 1.2.5.1). Catalysed by pyruvate dehydrogenase (quinone): poxB (IP581_07570), IP581_11170.
* Acetyl-CoA => Malonyl-CoA. ATP + Acetyl-CoA + HCO3- <=> ADP + Orthophosphate + Malonyl-CoA (R00742, EC 6.4.1.2). Catalysed by acetyl-CoA carboxylase, biotin carboxylase subunit: accC (IP581_20875); acetyl-CoA carboxylase carboxyl transferase subunit alpha: accA (IP581_04165); acetyl-CoA carboxylase carboxyl transferase subunit beta: accD (IP581_15775); acetyl-CoA carboxylase biotin carboxyl carrier protein: accB (IP581_20870).
* Acetyl-CoA => alpha-Isopropylmalate. alpha-Isopropylmalate + CoA <=> Acetyl-CoA + 3-Methyl-2-oxobutanoic acid + H2O (R01213, EC 2.3.3.13). Catalysed by 2-isopropylmalate synthase: leuA (IP581_03665), leuA (IP581_06210).
* Pyruvate <=> (R)-Lactate. (R)-Lactate + Quinone <=> Pyruvate + Hydroquinone (R11591, EC 1.1.5.12). Catalysed by D-lactate dehydrogenase (quinone): dld (IP581_15015).
* (R)-Lactate <=> Pyruvate. (R)-Lactate + NAD+ <=> Pyruvate + NADH + H+ (R00704, EC 1.1.1.28). Catalysed by D-lactate dehydrogenase (quinone): dld; D-lactate dehydrogenase: IP581_11905.
* Oxaloacetate <=> Phosphoenolpyruvate. ATP + Oxaloacetate <=> ADP + Phosphoenolpyruvate + CO2 (R00341, EC 4.1.1.49). Catalysed by phosphoenolpyruvate carboxykinase (ATP): pckA (IP581_21525).
* Phosphoenolpyruvate => Pyruvate. Nucleoside triphosphate + Pyruvate <=> NDP + Phosphoenolpyruvate (R02320, EC 2.7.1.40). Catalysed by pyruvate kinase: pykF, pyk.
* (S)-Malate <=> Fumarate. (S)-Malate <=> Fumarate + H2O (R01082, EC 4.2.1.2). Catalysed by fumarate hydratase D: fumD (IP581_09900); fumarate hydratase, class I: IP581_10355, IP581_12980; fumarate hydratase, class II: fumC (IP581_10360).
* Fumarate => Succinate. Quinone + Succinate <=> Hydroquinone + Fumarate (R02164, EC 1.3.5.1). Catalysed by succinate dehydrogenase flavoprotein subunit: frdA (IP581_02055); succinate dehydrogenase iron-sulfur subunit: IP581_02050; succinate dehydrogenase subunit C: frdC (IP581_02045); succinate dehydrogenase subunit D: frdD (IP581_02040).
* (S)-Malate <=> Oxaloacetate. (S)-Malate + FAD <=> Oxaloacetate + FADH2 (R01257, EC 1.1.5.4). Catalysed by malate dehydrogenase (quinone): mqo (IP581_12945), mqo (IP581_15380).
* (S)-Lactate => Pyruvate. (S)-Lactate + 2 Ferricytochrome c <=> Pyruvate + 2 Ferrocytochrome c + 2 H+ (R00196, EC 1.1.2.3). Catalysed by L-lactate dehydrogenase (cytochrome): lldD (IP581_22445).
* (S)-Lactate <=> Pyruvate. (S)-Lactate + NAD+ <=> Pyruvate + NADH + H+ (R00703, EC 1.1.1.27). Catalysed by L-lactate dehydrogenase: IP581_10740.
* Ethanol <=> Acetaldehyde. Ethanol + NADP+ <=> Acetaldehyde + NADPH + H+ (R00746, EC 1.1.1.2). Catalysed by alcohol/geraniol dehydrogenase (NADP+): IP581_02665.
* Acetaldehyde <=> Acetyl-CoA. Acetaldehyde + CoA + NAD+ <=> Acetyl-CoA + NADH + H+ (R00228, EC 1.2.1.10). Catalysed by acetaldehyde dehydrogenase / alcohol dehydrogenase: adhE (IP581_12340).
* Acetaldehyde <=> Acetate. Acetaldehyde + NAD+ + H2O <=> Acetate + NADH + H+ (R00710, EC 1.2.1.3). Catalysed by aldehyde dehydrogenase (NAD+): IP581_10820.
* Acetaldehyde <=> Acetate. Acetaldehyde + NADP+ + H2O <=> Acetate + NADPH + H+ (R00711, EC 1.2.1.-). Catalysed by aldehyde dehydrogenase: IP581_12935.
* Ethanol <=> Acetaldehyde. Ethanol + NAD+ <=> Acetaldehyde + NADH + H+ (R00754, EC 1.1.1.1). Catalysed by S-(hydroxymethyl)glutathione dehydrogenase / alcohol dehydrogenase: IP581_11790; acetaldehyde dehydrogenase / alcohol dehydrogenase: adhE; alcohol dehydrogenase, propanol-preferring: adhP (IP581_11290), adhP (IP581_12930); alcohol dehydrogenase: fucO (IP581_00315).
* (R)-S-Lactoylglutathione => (R)-Lactate. (R)-S-Lactoylglutathione + H2O <=> Glutathione + (R)-Lactate (R01736, EC 3.1.2.6). Catalysed by hydroxyacylglutathione hydrolase: gloB (IP581_04310), IP581_07850.
* (R)-Lactaldehyde <=> Methylglyoxal. (R)-Lactaldehyde + NAD+ <=> Methylglyoxal + NADH + H+ (R02527, EC 1.1.1.79). Catalysed by glyoxylate/hydroxypyruvate reductase: ghrA (IP581_08650).
* Methylglyoxal => Pyruvate. Methylglyoxal + NAD+ + H2O <=> Pyruvate + NADH + H+ (R00203, EC 1.2.1.22). Catalysed by lactaldehyde dehydrogenase / glycolaldehyde dehydrogenase: aldA (IP581_11840).
* (S)-Lactaldehyde => (S)-Lactate. (S)-Lactaldehyde + NAD+ + H2O <=> (S)-Lactate + NADH + H+ (R01446, EC 1.2.1.22). Catalysed by lactaldehyde dehydrogenase / glycolaldehyde dehydrogenase: aldA.
* (R)-S-Lactoylglutathione <=> Methylglyoxal. (R)-S-Lactoylglutathione <=> Glutathione + Methylglyoxal (R02530, EC 4.4.1.5). Catalysed by lactoylglutathione lyase: gloA (IP581_10175), IP581_16060.

Other genes on the map:
* ghrB (IP581_22285): glyoxylate\/hydroxypyruvate reductase GhrB [K00090; EC 1.1.1.79, 1.1.1.81, 1.1.1.215]
* IP581_13280: fumarylacetoacetate hydrolase family protein [K29029; EC 5.3.2.2]

Modules complete in this genome:
* Phosphate acetyltransferase-acetate kinase pathway, acetyl-CoA => acetate (M00579)
* CAM (Crassulacean acid metabolism), dark (M00168)
* Pyruvate oxidation, pyruvate => acetyl-CoA (M00307)
